Pathway: Vancomycin resistance - Oligella ureolytica
KEGG pathway oue01502
Organism: Oligella ureolytica (Prokaryotes > Bacteria > Betaproteobacteria > Oligella)
Derived from the reference map by orthology, which does not show that the pathway is active here.
Class: Human Diseases > Drug resistance: antimicrobial

Vancomycin (VCM) is a glycopeptide antibiotic agent that inhibits the synthesis of peptidolgycan in the production of bacterial cell walls. It is active in most Gram-positive bacteria and acts by binding to the D-Ala-D-Ala C-terminus of pentapeptide, thus blocking the addition of subunits to the peptidoglycan backbone. The resistance to VCM was first described among enterococci in the late 1980s in Europe. Subsequently, vancomycin-resistant enteococci (VRE) have been observed in many countries. The genes encoding resistance are carried on plasmids that can tranfer themselves from cell to cell and on tranponsons that can jump from plamids to the chromosome. Up to now, at least six resistance operon types are characterized, namely VanA, VanB, VanC, VanD, VanE and VanG. The VanA and VanB operons are detected on plasmids or in the chromosome, whereas the rest are found in the chromosome. In addition, Streptomyces, which is non-pathogenic, non-glycopeptide-producing actinomycete, also shows high-level resistance to VCM. In Streptomyces, novel genes (vanK and vanJ) are characterized with no counterparts found in the resistance clusters of pathogenic bacteria. The expression of vancomycin resistance pathway is induced by the VanS-VanR two component system, and D-Ala-D-Lac or D-Ala-D-Ser dipsipeptides are formed in place of D-Ala-D-Ala dipeptide. Thus, VCM cannot bind to pentadepsipeptide[D-Lac] or pentadepsipeptide[D-Ser]. The D-Ala-D-Lac variation shows high levels of resistance to VCM, especially in VanA type, wheras the D-Ala-D-Ser variation shows low levels of resistance. The modified pepidoglycan can interact with cross-linking enzymes (PBPs), thus cell wall is successfully formed.

## Genes
I6G29_10165: D-alanine--D-alanine ligase [K01921; EC 6.3.2.4]
alr (I6G29_12275): alanine racemase [K01775; EC 5.1.1.1]
I6G29_10140: phospho-N-acetylmuramoyl-pentapeptide-transferase [K01000; EC 2.7.8.13]
murG (I6G29_10155): undecaprenyldiphospho-muramoylpentapeptide beta-N-acetylglucosaminyltransferase [K02563; EC 2.4.1.227]
